Glycine biosynthesis in Fodinibius sediminis

Class: Amino-acid biosynthesis. Proteins placed by automatic annotation (unreviewed entries).

Sub-pathway: glycine from L-serine
Step 1 of 1: glycine hydroxymethyltransferase (EC 2.1.2.1). Genes: glyA (SAMN06265218_11213, A0A521DWL5)
  (6R)-5,10-methylene-5,6,7,8-tetrahydrofolate + glycine + H2O = (6S)-5,6,7,8-tetrahydrofolate + L-serine [RHEA:15481]
